# O-Antigen nucleotide sugar biosynthesis - Lichenihabitans sp. PAMC28606
KEGG pathway liz00541
Organism: Lichenihabitans sp. PAMC28606 (Prokaryotes > Bacteria > Alphaproteobacteria > Lichenihabitans)
Derived from the reference map by orthology, which does not show that the pathway is active here.
Class: Metabolism > Glycan biosynthesis and metabolism

[dTDP-L-Rha biosynthesis, Glc-1P => dTDP-L-Rha (module M00793, complete in this genome)]
Step 1: D-Glucose 1-phosphate => dTDP-glucose. dTTP + D-Glucose 1-phosphate <=> Diphosphate + dTDP-glucose (R02328, EC 2.7.7.24). Catalysed by glucose-1-phosphate thymidylyltransferase: rfbA (LGH83_12590), LGH83_12775.
Step 2: dTDP-glucose => dTDP-4-oxo-6-deoxy-D-glucose. dTDP-glucose <=> dTDP-4-oxo-6-deoxy-D-glucose + H2O (R06513, EC 4.2.1.46). Catalysed by dTDP-glucose 4,6-dehydratase: rfbB (LGH83_12600).
Step 3: dTDP-4-oxo-6-deoxy-D-glucose <=> dTDP-4-dehydro-beta-L-rhamnose (R06514, EC 5.1.3.13). Catalysed by dTDP-4-dehydrorhamnose 3,5-epimerase: rfbC (LGH83_12605).
Step 4: dTDP-4-dehydro-beta-L-rhamnose => dTDP-L-rhamnose. dTDP-L-rhamnose + NADP+ <=> dTDP-4-dehydro-beta-L-rhamnose + NADPH + H+ (R02777, EC 1.1.1.133). Catalysed by dTDP-4-dehydrorhamnose reductase: rfbD (LGH83_12595).

[Further reactions]
  UDP-glucose => UDP-glucuronate. UDP-glucose + H2O + 2 NAD+ <=> UDP-glucuronate + 2 NADH + 2 H+ (R00286, EC 1.1.1.22). Catalysed by UDPglucose 6-dehydrogenase: LGH83_14665, LGH83_05885.
  CDP-3,6-dideoxy-D-glucose <=> CDP-3,6-dideoxy-D-mannose (R04266, EC 5.1.3.10). Catalysed by CDP-paratose 2-epimerase: LGH83_12840.
  UDP-N-acetyl-alpha-D-glucosamine => UDP-N-acetyl-2-amino-2-deoxy-D-glucuronate. UDP-N-acetyl-alpha-D-glucosamine + 2 NAD+ + H2O <=> UDP-N-acetyl-2-amino-2-deoxy-D-glucuronate + 2 NADH + 2 H+ (R00421, EC 1.1.1.136). Catalysed by UDP-N-acetyl-D-glucosamine dehydrogenase: LGH83_05810.
  GDP-4-dehydro-6-deoxy-D-mannose => GDP-L-fucose. GDP-L-fucose + NADP+ <=> GDP-4-dehydro-6-deoxy-D-mannose + NADPH + H+ (R05692, EC 1.1.1.271). Catalysed by GDP-L-fucose synthase: LGH83_14675.
  D-Mannose 1-phosphate <=> GDP-mannose. GTP + D-Mannose 1-phosphate <=> Diphosphate + GDP-mannose (R00885, EC 2.7.7.13). Catalysed by mannose-1-phosphate guanylyltransferase / mannose-6-phosphate isomerase: LGH83_01050.
  D-Glucose 1-phosphate <=> UDP-glucose. UTP + D-Glucose 1-phosphate <=> Diphosphate + UDP-glucose (R00289, EC 2.7.7.9). Catalysed by UTP--glucose-1-phosphate uridylyltransferase: galU (LGH83_18925).
  N-Acetyl-alpha-D-glucosamine 1-phosphate => UDP-N-acetyl-alpha-D-glucosamine. UTP + N-Acetyl-alpha-D-glucosamine 1-phosphate <=> Diphosphate + UDP-N-acetyl-alpha-D-glucosamine (R00416, EC 2.7.7.23). Catalysed by bifunctional UDP-N-acetylglucosamine pyrophosphorylase / glucosamine-1-phosphate N-acetyltransferase: glmU (LGH83_03695).

[Other genes on the map]
  LGH83_14275: NAD(P)-dependent oxidoreductase [K01784; EC 5.1.3.2]
  galE (LGH83_18930): UDP-glucose 4-epimerase GalE [K01784; EC 5.1.3.2]
  glf (LGH83_17945): UDP-galactopyranose mutase [K01854; EC 5.4.99.9]
  LGH83_05915: NAD-dependent epimerase/dehydratase family protein [K08679; EC 5.1.3.6]

[Modules complete in this genome]
  dTDP-L-Rha biosynthesis, Glc-1P => dTDP-L-Rha (M00793)
